A KEGG organism pathway
Organism: Ochotona curzoniae (black-lipped pika) (Eukaryotes > Animals > Mammals > Lagomorpha)
Genes are placed on KEGG's reference pathway by orthology. The organism may not use every step.

Interactions and regulation (reference wiring, genes placed by orthology)
Key: -> activation, -| inhibition, => induced expression, =| repressed expression, --- binding, -+- dissociation, ..> indirect effect, -/- lost interaction, ... state change.
PTPRC -> LCK; FYN (dephosphorylation)
FYN -> LCK (phosphorylation)
CD4/CD8A/CD8B --- LCK
CD3E --- FYN (phosphorylation)
CBLB -| LCK; FYN (ubiquitination)
DLG1 --- MAPK14 group (MAPK14, MAPK13, MAPK12, MAPK11)
MAPK14 group -> NFATC2/NFATC1/NFATC3 (indirect effect)
NFATC2/NFATC1/NFATC3 => IL2; IL4/121167509 [IL4]; IL5/121167522 [IL5]; IL10; IFNG; CSF2/121167508 [CSF2]; TNF; CDK4
NCK1 -> PAK1 group (PAK1, PAK2, PAK3, PAK5, 121148735 [PAK6]) (phosphorylation)
GRB2 --- LAT
GRB2 -> SOS2/SOS1
LAT --- GRAP2
SOS2/SOS1 -> RASGRP1
RASGRP1 -> HRAS/KRAS/NRAS
HRAS/KRAS/NRAS ..> FOS/JUN
HRAS/KRAS/NRAS -> RAF1
RAF1 -> MAP2K1/MAP2K2 (phosphorylation)
MAP2K1/MAP2K2 -> MAPK3/MAPK1 (phosphorylation)
MAPK3/MAPK1 -> FOS/JUN (phosphorylation)
FOS/JUN => IL2; IL4/121167509 [IL4]; IL5/121167522 [IL5]; IL10; IFNG; CSF2/121167508 [CSF2]; TNF; CDK4
ITK/TEC -> VAV2/VAV1/VAV3; PLCG1 (phosphorylation)
VAV2/VAV1/VAV3 -> CDC42/RHOA/121150479 [RHOA]
PLCG1 --- LAT
PLCG1 is linked to PRKCQ and RASGRP1 via Diacylglycerol
PLCG1 -> D-myo-Inositol 1,4,5-trisphosphate
PRKCQ -> MAP3K7
PRKCQ -> CARD11 (phosphorylation)
MAP3K7 -> IKBKB (phosphorylation)
IKBKB phosphorylates NFKBIB/NFKBIA
NFKBIB/NFKBIA -+- NFKB1/RELA
NFKB1/RELA => IL2; IL4/121167509 [IL4]; IL5/121167522 [IL5]; IL10; IFNG; CSF2/121167508 [CSF2]; TNF; CDK4
Calcium cation -> PPP3CA group (PPP3CA, PPP3CC, PPP3CB, PPP3R2, PPP3R1)
PPP3CA group -> NFATC2/NFATC1/NFATC3 (dephosphorylation)
PTPN6/PTPN11 --- PDCD1; CTLA4
PTPN6/PTPN11 -| CD247/121166363 [CD3Z]; PIK3CD group (PIK3CD, PIK3CA, PIK3CB, PIK3R1, PIK3R2, 121154758 [PIK3R1_2_3]) (dephosphorylation)
CD247/121166363 [CD3Z] --- FYN (phosphorylation)
PDCD1 -> PPP2CA group (PPP2CA, PPP2CB, PPP2R1B, PPP2R1A, PPP2R2C, PPP2R2A, PPP2R2B, PPP2R3C, PPP2R3A, PPP2R5B, PPP2R5C, PPP2R5E, PPP2R5D, PPP2R5A, 121166478 [PPP2R3], 121168551 [PPP2R3])
PPP2CA group -| AKT3/AKT1/AKT2 (dephosphorylation)
AKT3/AKT1/AKT2 -| GSK3B (phosphorylation)
GSK3B -| NFATC2/NFATC1/NFATC3 (phosphorylation)
PIK3CD group is linked to AKT3/AKT1/AKT2 via Phosphatidylinositol-3,4,5-trisphosphate
PIK3CD group is linked to 121151750 [PDPK1]/121167932 [PDPK1] (relation type not given)
121151750 [PDPK1]/121167932 [PDPK1] -> AKT3/AKT1/AKT2 (phosphorylation)
BCL10 --- MAP3K7
the complex of MALT1 + BCL10 + CARD11 -> IKBKG (ubiquitination)
MAP2K7 -> MAP3K7; MAPK9/MAPK10/MAPK8 (phosphorylation)
MAPK9/MAPK10/MAPK8 -> FOS/JUN (phosphorylation)
ICOS -> CD40LG; PIK3CD group
CD28 -> GRB2; PIK3CD group
MAP3K14 -> the complex of IKBKB + IKBKG + CHUK (phosphorylation)

Genes
PIK3CD (121161475): phosphatidylinositol 4,5-bisphosphate 3-kinase catalytic subunit delta isoform isoform X1 [K00922; EC 2.7.1.153]
PIK3CA (121171187): phosphatidylinositol 4,5-bisphosphate 3-kinase catalytic subunit alpha isoform isoform X1 [K00922; EC 2.7.1.153]
PIK3CB (121172364): phosphatidylinositol 4,5-bisphosphate 3-kinase catalytic subunit beta isoform [K00922; EC 2.7.1.153]
PLCG1 (121157332): (RefSeq) 1-phosphatidylinositol 4,5-bisphosphate phosphodiesterase gamma-1 isoform X1 [K01116; EC 3.1.4.11]
CDK4 (121158194): cyclin-dependent kinase 4 [K02089; EC 2.7.11.22]
NFKB1 (121146973): nuclear factor NF-kappa-B p105 subunit [K02580]
NFKBIB (121153868): NF-kappa-B inhibitor beta [K02581]
121154758: phosphatidylinositol 3-kinase regulatory subunit gamma isoform X1 [K02649]
PIK3R1 (121155633): phosphatidylinositol 3-kinase regulatory subunit alpha isoform X1 [K02649]
PIK3R2 (121163290): phosphatidylinositol 3-kinase regulatory subunit beta [K02649]
HRAS (121150013): GTPase HRas isoform X1 [K02833]
GSK3B (121171149): glycogen synthase kinase 3 beta [K03083; EC 2.7.11.26]
SOS2 (121149186): son of sevenless homolog 2 isoform X1 [K03099]
SOS1 (121164831): son of sevenless homolog 1 isoform X1 [K03099]
TNF (121161949): tumor necrosis factor superfamily, member 2 [K03156]
CD40LG (121169016): (RefSeq) CD40 ligand isoform X1 [K03161]
PPP2R1B (121154103): (RefSeq) serine/threonine-protein phosphatase 2A 65 kDa regulatory subunit A beta isoform isoform X1 [K03456]
PPP2R1A (121154920): (RefSeq) serine/threonine-protein phosphatase 2A 65 kDa regulatory subunit A alpha isoform [K03456]
PPP3CA (121147031): serine/threonine-protein phosphatase 2B catalytic subunit [K04348; EC 3.1.3.16]
PPP3CC (121150397): serine/threonine-protein phosphatase 2B catalytic subunit [K04348; EC 3.1.3.16]
PPP3CB (121153410): serine/threonine-protein phosphatase 2B catalytic subunit [K04348; EC 3.1.3.16]
RASGRP1 (121148460): RAS guanyl-releasing protein 1 [K04350]
PPP2R2C (121146483): (RefSeq) protein phosphatase 2, regulatory subunit B, gamma isoform X1 [K04354]
PPP2R2A (121146670): (RefSeq) serine/threonine-protein phosphatase 2A 55 kDa regulatory subunit B alpha isoform isoform X1 [K04354]
PPP2R2B (121168142): (RefSeq) serine/threonine-protein phosphatase 2A 55 kDa regulatory subunit B beta isoform isoform X1 [K04354]
GRB2 (121162574): growth factor receptor-bound protein 2 [K04364]
RAF1 (121166118): RAF proto-oncogene serine/threonine-protein kinase isoform X1 [K04366; EC 2.7.11.1]
MAP2K1 (121149359): mitogen-activated protein kinase kinase 1 [K04368; EC 2.7.12.2]
MAP2K2 (121163235): mitogen-activated protein kinase kinase 2 [K04369; EC 2.7.12.2]
MAPK3 (121151568): (RefSeq) mitogen-activated protein kinase 3 [K04371; EC 2.7.11.24]
MAPK1 (121171962): (RefSeq) mitogen-activated protein kinase 1 isoform X1 [K04371; EC 2.7.11.24]
FOS (121152957): (RefSeq) proto-oncogene c-Fos isoform X1 [K04379]
PPP2CA (121150686): (RefSeq) serine/threonine-protein phosphatase 2A catalytic subunit alpha isoform [K04382; EC 3.1.3.16]
PPP2CB (121165550): (RefSeq) serine/threonine-protein phosphatase 2A catalytic subunit beta isoform [K04382; EC 3.1.3.16]
CDC42 (121156011): (RefSeq) cell division control protein 42 homolog isoform X1 [K04393]
PAK1 (121145522): (RefSeq) serine/threonine-protein kinase PAK 1 [K04409; EC 2.7.11.1]
PAK2 (121171344): p21-activated kinase 2 [K04410; EC 2.7.11.1]
MAP3K7 (121158767): mitogen-activated protein kinase kinase kinase 7 [K04427; EC 2.7.11.25]
MAP2K7 (121163121): mitogen-activated protein kinase kinase 7 [K04431; EC 2.7.12.2]
MAPK9 (121145550): mitogen-activated protein kinase 8/9/10 (c-Jun N-terminal kinase) [K04440; EC 2.7.11.24]
MAPK10 (121147366): mitogen-activated protein kinase 8/9/10 (c-Jun N-terminal kinase) [K04440; EC 2.7.11.24]
MAPK8 (121149874): mitogen-activated protein kinase 8/9/10 (c-Jun N-terminal kinase) [K04440; EC 2.7.11.24]
MAPK14 (121158520): p38 MAP kinase [K04441; EC 2.7.11.24]
MAPK13 (121158521): p38 MAP kinase [K04441; EC 2.7.11.24]
MAPK12 (121163917): p38 MAP kinase [K04441; EC 2.7.11.24]
MAPK11 (121163930): p38 MAP kinase [K04441; EC 2.7.11.24]
NFATC1 (121159741): nuclear factor of activated T-cells, cytoplasmic 1 [K04446]
JUN (121155248): transcription factor AP-1 [K04448]
AKT3 (121148020): RAC-gamma serine/threonine-protein kinase [K04456; EC 2.7.11.1]
AKT1 (121152823): RAC-alpha serine/threonine-protein kinase isoform X1 [K04456; EC 2.7.11.1]
AKT2 (121153647): RAC-beta serine/threonine-protein kinase isoform X1 [K04456; EC 2.7.11.1]
MAP3K14 (121162345): mitogen-activated protein kinase kinase kinase 14 [K04466; EC 2.7.11.25]
CHUK (121164243): inhibitor of nuclear factor kappa-B kinase subunit alpha [K04467; EC 2.7.11.10]
121150479: transforming protein RhoA-like isoform X1 [K04513]
RHOA (121165704): (RefSeq) transforming protein RhoA isoform X1 [K04513]
IFNG (121162848): interferon gamma [K04687]
NFKBIA (121148989): (RefSeq) NF-kappa-B inhibitor alpha [K04734]
RELA (121150118): transcription factor p65 [K04735]
CSF2 (121153744): granulocyte-macrophage colony-stimulating factor [K05427]
121167508: granulocyte-macrophage colony-stimulating factor-like [K05427]
IL5 (121152497): interleukin-5 [K05428]
121167522: interleukin 5 [K05428]
IL2 (121147279): interleukin-2 [K05429]
IL4 (121153792): interleukin-4 isoform X1 [K05430]
121167509: interleukin 4 [K05430]
IL10 (121159854): interleukin-10 [K05443]
PTPN6 (121155465): tyrosine-protein phosphatase non-receptor type 6 isoform X1 [K05697; EC 3.1.3.48]
FYN (121158826): (RefSeq) tyrosine-protein kinase Fyn isoform X1 [K05703; EC 2.7.10.2]
VAV2 (121144814): guanine nucleotide exchange factor VAV [K05730]
VAV1 (121163283): guanine nucleotide exchange factor VAV [K05730]
VAV3 (121168504): guanine nucleotide exchange factor VAV [K05730]
PAK3 (121169036): p21-activated kinase 3 [K05733; EC 2.7.11.1]
121148735: p21-activated kinase 6 [K05735; EC 2.7.11.1]
PAK5 (121157172): p21-activated kinase 5 [K05736; EC 2.7.11.1]
LCK (121152199): lymphocyte cell-specific protein tyrosine kinase [K05856; EC 2.7.10.2]
PPP3R2 (121144908): serine/threonine-protein phosphatase 2B regulatory subunit [K06268]
PPP3R1 (121164911): serine/threonine-protein phosphatase 2B regulatory subunit [K06268]
121151750: 3-phosphoinositide-dependent protein kinase 1 [K06276; EC 2.7.11.1]
121167932: 3-phosphoinositide-dependent protein kinase 1 isoform X1 [K06276; EC 2.7.11.1]
CD3E (121154152): (RefSeq) T-cell surface glycoprotein CD3 epsilon chain isoform X1 [K06451]
CD3G (121154154): (RefSeq) T-cell surface glycoprotein CD3 gamma chain isoform X1 [K06452]
121166363: T-cell surface glycoprotein CD3 zeta chain [K06453]
CD247 (121171589): (RefSeq) T-cell surface glycoprotein CD3 zeta chain [K06453]
CD4 (121155459): (RefSeq) T-cell surface glycoprotein CD4 [K06454]
CD8A (121165107): (RefSeq) T-cell surface glycoprotein CD8 alpha chain [K06458]
CD8B (121165106): (RefSeq) T-cell surface glycoprotein CD8 beta chain [K06459]
CD28 (121159420): (RefSeq) T-cell-specific surface glycoprotein CD28 [K06470]
PTPRC (121160093): (RefSeq) receptor-type tyrosine-protein phosphatase C [K06478; EC 3.1.3.48]
CTLA4 (121159421): (RefSeq) cytotoxic T-lymphocyte protein 4 isoform X1 [K06538]
ICOS (121159422): (RefSeq) inducible T-cell costimulator [K06713]
PDCD1 (121151164): (RefSeq) programmed cell death protein 1 isoform X1 [K06744]
IKBKB (121165528): inhibitor of nuclear factor kappa-B kinase subunit beta [K07209; EC 2.7.11.10]
IKBKG (121152523): inhibitor of nuclear factor kappa-B kinase subunit gamma [K07210]
PTPN11 (121160858): tyrosine-protein phosphatase non-receptor type 11 isoform X1 [K07293; EC 3.1.3.48]
LAT (121151588): linker for activation of T cells family member 1 [K07362]
ITK (121162761): IL2-inducible T-cell kinase [K07363; EC 2.7.10.2]
TEC (121146812): tyrosine-protein kinase Tec [K07364; EC 2.7.10.2]
NCK1 (121172482): NCK adaptor protein 1 [K07365]
GRAP2 (121160522): GRB2-related adaptor protein 2 [K07366]
CARD11 (121162803): caspase recruitment domain-containing protein 11 [K07367]
BCL10 (121161077): B-cell CLL/lymphoma 10 [K07368]
MALT1 (121159700): mucosa-associated lymphoid tissue lymphoma translocation protein 1 [K07369; EC 3.4.22.-]
KRAS (121161136): (RefSeq) GTPase KRas isoform X1 [K07827]
NRAS (121168598): (RefSeq) GTPase NRas [K07828]
121148334: T cell receptor alpha chain V region [K10784]
PPP2R3C (121148875): (RefSeq) serine/threonine-protein phosphatase 2A regulatory subunit B'' subunit gamma [K11583]
121166478: serine/threonine-protein phosphatase 2A regulatory subunit B'' subunit beta-like isoform X1 [K11583]
121168551: serine/threonine-protein phosphatase 2A regulatory subunit B'' subunit beta-like isoform X1 [K11583]
PPP2R3A (121172546): (RefSeq) serine/threonine-protein phosphatase 2A regulatory subunit B'' subunit alpha isoform X1 [K11583]
PPP2R5B (121150070): (RefSeq) serine/threonine-protein phosphatase 2A 56 kDa regulatory subunit beta isoform [K11584]
PPP2R5C (121152853): (RefSeq) serine/threonine-protein phosphatase 2A 56 kDa regulatory subunit gamma isoform isoform X1 [K11584]
PPP2R5E (121153052): (RefSeq) serine/threonine-protein phosphatase 2A 56 kDa regulatory subunit epsilon isoform isoform X1 [K11584]
PPP2R5D (121158586): (RefSeq) serine/threonine-protein phosphatase 2A 56 kDa regulatory subunit delta isoform isoform X1 [K11584]
PPP2R5A (121160029): (RefSeq) serine/threonine-protein phosphatase 2A 56 kDa regulatory subunit alpha isoform [K11584]
DLG1 (121171169): disks large protein 1 [K12076]
NFATC2 (121157257): nuclear factor of activated T-cells, cytoplasmic 2 [K17332]
NFATC3 (121157977): nuclear factor of activated T-cells, cytoplasmic 3 [K17333]
PRKCQ (121147902): novel protein kinase C theta type [K18052; EC 2.7.11.13]
CBLB (121156707): (RefSeq) E3 ubiquitin-protein ligase CBL-B isoform X1 [K22517; EC 2.3.2.27]

Name of this pathway: T cell receptor signaling pathway - Ochotona curzoniae (black-lipped pika)
KEGG pathway ocz04660
Class: Organismal Systems > Immune system

Activation of T lymphocytes is a key event for an efficient response of the immune system. It requires the involvement of the T-cell receptor (TCR) as well as costimulatory molecules such as CD28. Engagement of these receptors through the interaction with a foreign antigen associated with major histocompatibility complex molecules and CD28 counter-receptors B7.1/B7.2, respectively, results in a series of signaling cascades. These cascades comprise an array of protein-tyrosine kinases, phosphatases, GTP-binding proteins and adaptor proteins that regulate generic and specialised functions, leading to T-cell proliferation, cytokine production and differentiation into effector cells.
